Organism: Streptomyces himastatinicus ATCC 53653. Proteins placed by automatic annotation (unreviewed entries).

Sub-pathway: isopentenyl diphosphate from 1-deoxy-D-xylulose 5-phosphate
Step 1 of 6: 1-deoxy-D-xylulose-5-phosphate reductoisomerase (EC 1.1.1.267). Genes: dxr (SSOG_02576, D9WB85)
  2-C-methyl-D-erythritol 4-phosphate + NADP(+) = 1-deoxy-D-xylulose 5-phosphate + NADPH + H(+) [RHEA:13717]
Step 2 of 6: 2-C-methyl-D-erythritol 4-phosphate cytidylyltransferase (EC 2.7.7.60). Genes: ispD (SSOG_04841, D9WD65)
  2-C-methyl-D-erythritol 4-phosphate + CTP + H(+) = 4-CDP-2-C-methyl-D-erythritol + diphosphate [RHEA:13429]
Step 3 of 6: 4-(cytidine 5'-diphospho)-2-C-methyl-D-erythritol kinase (EC 2.7.1.148). Genes: ispE (SSOG_03425, D9WLX1)
  4-CDP-2-C-methyl-D-erythritol + ATP = 4-CDP-2-C-methyl-D-erythritol 2-phosphate + ADP + H(+) [RHEA:18437]
Step 4 of 6: 2-C-methyl-D-erythritol 2,4-cyclodiphosphate synthase (EC 4.6.1.12). Genes: ispF (SSOG_04842, D9WD66)
  4-CDP-2-C-methyl-D-erythritol 2-phosphate = 2-C-methyl-D-erythritol 2,4-cyclic diphosphate + CMP [RHEA:23864]
Step 5 of 6: (E)-4-hydroxy-3-methylbut-2-enyl-diphosphate synthase (flavodoxin) (EC 1.17.7.3). Genes: ispG (SSOG_02574, D9WB83)
  (2E)-4-hydroxy-3-methylbut-2-enyl diphosphate + oxidized [flavodoxin] + H2O + 2 H(+) = 2-C-methyl-D-erythritol 2,4-cyclic diphosphate + reduced [flavodoxin] [RHEA:43604]
Step 6 of 6: 4-hydroxy-3-methylbut-2-enyl diphosphate reductase (EC 1.17.7.4). Genes: ispH (SSOG_03235, D9WJV8)
  isopentenyl diphosphate + 2 oxidized [2Fe-2S]-[ferredoxin] + H2O = (2E)-4-hydroxy-3-methylbut-2-enyl diphosphate + 2 reduced [2Fe-2S]-[ferredoxin] + 2 H(+) [RHEA:24488]
  dimethylallyl diphosphate + 2 oxidized [2Fe-2S]-[ferredoxin] + H2O = (2E)-4-hydroxy-3-methylbut-2-enyl diphosphate + 2 reduced [2Fe-2S]-[ferredoxin] + 2 H(+) [RHEA:24825]

Pathway: isopentenyl diphosphate biosynthesis via DXP pathway (isoprenoid biosynthesis) in Streptomyces himastatinicus ATCC 53653.
